Organism: Thermocrinis minervae. Proteins placed by automatic annotation (unreviewed entries).

Sub-pathway: D-alanine from L-alanine
Step 1 of 1: alanine racemase (EC 5.1.1.1). Genes: SAMN05444391_0876 (A0A1M6S4K6)
  L-alanine = D-alanine [RHEA:20249]

Pathway: D-alanine biosynthesis (amino-acid biosynthesis) in Thermocrinis minervae.
